Pathway: Fanconi anemia pathway - Bombus vosnesenskii (yellow-faced bumblebee)
KEGG pathway bvk03460
Organism: Bombus vosnesenskii (yellow-faced bumblebee) (Eukaryotes > Animals > Insects > Hymenoptera)
Projected from a reference pathway through KEGG orthologs, so not all of it need apply to this organism.
Class: Genetic Information Processing > Replication and repair

Interactions and regulation (reference wiring, genes placed by orthology):
Key: -> activation, -| inhibition, => induced expression, =| repressed expression, --- binding, -+- dissociation, ..> indirect effect, -/- lost interaction, ... state change.
117243061 [ATR] phosphorylates Fancm and FANCI
117243061 [ATR] phosphorylates 117243487 [BRCA1]
the complex of 117242937 [USP1] + 117232279 [WDR48] -| Fancl
The complex of Fancm + Fancl + 117239090 [UBE2T] ubiquitinates FANCI
the complex of Blm + 117232591 [RMI1] + Top3alpha/Top3beta --- Fancm; RpA-70 group (RpA-70, 117230132 [RFA2], 117243591 [RFA2], 117231309 [RPA3])
117232728 [BRIP1] --- 117237053 [BRCA2]
117232728 [BRIP1] -> the complex of Mlh1 + Pms2
117237053 [BRCA2] -> 117231040 [RAD51]
117242925 [FAN1] -> the complex of Mlh1 + Pms2

Genes:
117243061: serine/threonine-protein kinase atr [K06640; EC 2.7.11.1]
Fancm (117235882): Fanconi anemia group M protein [K10896]
Fancl (117241641): E3 ubiquitin-protein ligase FANCL isoform X1 [K10606; EC 2.3.2.27]
117232279: WD repeat-containing protein 48 [K15361]
117242937: ubiquitin carboxyl-terminal hydrolase 1-like [K11832; EC 3.4.19.12]
117239090: ubiquitin-conjugating enzyme E2 T-like [K13960; EC 2.3.2.23]
FANCI (117230752): Fanconi anemia group I protein isoform X1 [K10895]
117237053: breast cancer type 2 susceptibility protein homolog isoform X1 [K08775]
117231040: DNA repair protein RAD51 homolog A-like [K04482]
117243487: breast cancer type 1 susceptibility protein homolog isoform X1 [K10605; EC 2.3.2.27]
117232728: Fanconi anemia group J protein homolog [K15362; EC 5.6.2.3]
117242925: fanconi-associated nuclease 1-like [K15363; EC 3.1.21.-, 3.1.4.1]
Mlh1 (117240223): DNA mismatch repair protein Mlh1 isoform X1 [K08734]
Pms2 (117237839): mismatch repair endonuclease PMS2-like isoform X1 [K10858]
Rev1 (117237940): DNA repair protein REV1 isoform X1 [K03515; EC 2.7.7.-]
DNApol-zeta (117238496): DNA polymerase zeta catalytic subunit isoform X1 [K02350; EC 2.7.7.7]
DNApol-eta (117234729): DNA polymerase eta [K03509; EC 2.7.7.7]
PolI (117236610): DNA polymerase iota [K03510; EC 2.7.7.7]
117232591: recQ-mediated genome instability protein 1-like isoform X1 [K10990]
Top3alpha (117230999): LOW QUALITY PROTEIN: DNA topoisomerase 3-alpha [K03165; EC 5.6.2.1]
Top3beta (117241861): DNA topoisomerase 3-beta-1 isoform X1 [K03165; EC 5.6.2.1]
Blm (117233369): Bloom syndrome protein homolog isoform X1 [K10901; EC 5.6.2.4]
RpA-70 (117232575): replication protein A 70 kDa DNA-binding subunit isoform X1 [K07466]
117230132: replication protein A 32 kDa subunit-like [K10739]
117243591: replication protein A 32 kDa subunit-like isoform X1 [K10739]
117231309: uncharacterized protein LOC117231309 [K10740]
mus81 (117233054): crossover junction endonuclease MUS81 isoform X1 [K08991; EC 3.1.22.-]
mms4 (117240194): crossover junction endonuclease EME1 isoform X1 [K10882; EC 3.1.22.-]
mei-9 (117234336): DNA repair endonuclease XPF [K10848; EC 3.1.-.-]
Ercc1 (117230488): DNA excision repair protein ERCC-1 [K10849]
slx1 (117241935): structure-specific endonuclease subunit slx1 [K15078; EC 3.6.1.-]
117238721: uncharacterized protein PF11_0213 [K10484]
